# Nucleotide metabolism > purines > catabolism > NSH1-NSH2 nucleoside hydrolase heterodimer > component NSH1

Organism: Aquilegia oxysepala
Source: MapMan bin assignment (PLAZA 5.0)

Genes assigned to this bin (1):
- Aqoxy4G02818

Identifier: 6.1.5.3.1
Parent bin: Nucleotide metabolism > purines > catabolism > NSH1-NSH2 nucleoside hydrolase heterodimer
